Secondary metabolism > terpenoids > carotenoid biosynthesis > xanthophylls > neoxanthin synthase (ABA4)
Manihot esculenta, MapMan bin assignment (MapMan store resource 540)

Identifier: 9.1.6.2.4
Parent bin: Secondary metabolism > terpenoids > carotenoid biosynthesis > xanthophylls

Genes assigned to this bin (1):
- LOC110609371 (protein ABA DEFICIENT 4, chloroplastic)
